Organism: Helianthus annuus
Source: MapMan bin assignment (PLAZA 5.0)

Genes assigned to this bin (1):
- HanXRQChr05g0136541

MapMan bin: Protein translocation > chloroplast > thylakoid membrane Sec1 translocation system > component SecY1
Identifier: 23.1.5.2
Parent bin: Protein translocation > chloroplast > thylakoid membrane Sec1 translocation system
